Organism: Triticum dicoccoides
Source: MapMan bin assignment (PLAZA 5.0)

Phosphoenolpyruvate carboxykinase (2):
- LOC119290951 (phosphoenolpyruvate carboxykinase (ATP)-like)
- TRIDC4AG011450

Pyruvate orthophosphate dikinase activity (2):
- TRIDC2AG029070
- TRIDC2BG032730

Cytosolic fructose-1,6-bisphosphatase (4):
- LOC119269701 (fructose-1,6-bisphosphatase, cytosolic)
- LOC119281016 (fructose-1,6-bisphosphatase, cytosolic-like)
- LOC119345611 (fructose-1,6-bisphosphatase, cytosolic-like)
- LOC119277716 (fructose-1,6-bisphosphatase, cytosolic-like)

MapMan bin: Carbohydrate metabolism > gluconeogenesis
Identifier: 3.10
Parent bin: Carbohydrate metabolism
Child terms with annotated genes: Carbohydrate metabolism > gluconeogenesis > phosphoenolpyruvate carboxykinase (2); Carbohydrate metabolism > gluconeogenesis > pyruvate orthophosphate dikinase activity (2); Carbohydrate metabolism > gluconeogenesis > cytosolic fructose-1,6-bisphosphatase (4)
